MapMan bin: Coenzyme metabolism > tetrahydrofolate metabolism > p-aminobenzoate biosynthesis > aminodeoxychorismate synthase
Species: Eucalyptus grandis
Database: MapMan bin assignment (PLAZA 5.0)
Identifier: 7.5.1.1
Parent bin: Coenzyme metabolism > tetrahydrofolate metabolism > p-aminobenzoate biosynthesis

Genes assigned to this bin (1):
- LOC104454208 (aminodeoxychorismate synthase, chloroplastic)
